MapMan bin: Protein biosynthesis > ribosome biogenesis > large ribosomal subunit (LSU) > LSU processome > 60S ribosomal subunit cytoplasmic maturation > maturation factor (REIL)
Species: Cenchrus purpureus
Database: MapMan bin assignment (PLAZA 5.0)
Identifier: 17.1.2.2.3.2
Parent bin: Protein biosynthesis > ribosome biogenesis > large ribosomal subunit (LSU) > LSU processome > 60S ribosomal subunit cytoplasmic maturation

Genes assigned to this bin (6):
GWHGAORA057513 GWHGAORA057491 GWHGAORA057494 GWHGAORA057492 GWHGAORA029006 GWHGAORA057511
